One subsystem of EMBL GEMs Bacillus gobiensis FJAT 4402, a genome-scale metabolic model of Bacillus gobiensis FJAT 4402: 19 reactions and 17 genes.
The model file names no subsystems; reactions are grouped by the subsystem or pathway that their identifiers have in BiGG, VMH, KEGG or MetaCyc, so a group may be only a fragment of its pathway.

- H2O + (S)-3-Hydroxyisobutyryl-CoA → CoA + H+ + 3-Hydroxy-2-methylpropanoate in the cytosol. 3-hydroxyisobutyryl-CoA hydrolase (EC 3.1.2.4), no gene assigned.
- H+ + 2 Pyruvate → (S)-2-Acetolactate + CO2 in the cytosol. Acetolactate synthase (EC 2.2.1.6), encoded by WP_053603653.1 and WP_053603654.1.
- (R)-2,3-Dihydroxy-3-methylbutanoate + NADP+ ⇌ (S)-2-Acetolactate + H+ + NADPH in the cytosol. Ketol-acid reductoisomerase (2,3-dihydroxy-3-methylbutanoate) (EC 1.1.1.86), encoded by WP_053603652.1.
- O2 + 2 Isobutyryl-CoA → 2 H2O + 2 2-Methylprop-2-enoyl-CoA in the cytosol. Acyl CoA dehydrogenase  isobutyryl CoA (EC 1.3.99.2), encoded by WP_053604079.1 or WP_053605669.1.
- (R)-2,3-Dihydroxy-3-methylbutanoate → 3-Methyl-2-oxobutanoate + H2O in the cytosol. Dihydroxy-acid dehydratase (2,3-dihydroxy-3-methylbutanoate) (EC 4.2.1.9), encoded by WP_053603107.1 or WP_053603579.1.
- 3-Methyl-2-oxobutanoate + Acetyl-CoA + H2O → 3-Carboxy-3-hydroxy-4-methylpentanoate + CoA + H+ in the cytosol. 2-isopropylmalate synthase (EC 2.3.3.13), encoded by WP_053603651.1 or WP_053605368.1.
- 2-Isopropylmaleate + H2O ⇌ 3-Carboxy-3-hydroxy-4-methylpentanoate in the cytosol. 2-isopropylmalate hydratase (EC 4.2.1.33), encoded by WP_053603648.1 and WP_053603649.1.
- H2O + NAD+ + L-Valine ⇌ 3-Methyl-2-oxobutanoate + H+ + NADH + Ammonium in the cytosol. Valine dehydrogenase (EC 1.4.1.23, 1.4.1.9), encoded by WP_053603291.1.
- 2-Oxoglutarate + L-Valine ⇌ 3-Methyl-2-oxobutanoate + L-Glutamate in the cytosol. Valine transaminase (EC 2.6.1.6), encoded by WP_053603655.1 or WP_053604659.1.
- 2-Oxoglutarate + L-Isoleucine ⇌ (S)-3-Methyl-2-oxopentanoate + L-Glutamate in the cytosol. Isoleucine transaminase (EC 2.6.1.42), encoded by WP_053603655.1 or WP_053604659.1.
- 2-Oxoglutarate + L-Leucine ⇌ 4-Methyl-2-oxopentanoate + L-Glutamate in the cytosol. Leucine transaminase (EC 2.6.1.67), encoded by WP_053603655.1 or WP_053604659.1.
- H2O + L-Leucine + NAD+ ⇌ 4-Methyl-2-oxopentanoate + H+ + NADH + Ammonium in the cytosol. L leucine dehydrogenase (EC 1.4.1.9), encoded by WP_053603291.1.
- 3-Carboxy-2-hydroxy-4-methylpentanoate + NAD+ → 3-Carboxy-4-methyl-2-oxopentanoate + H+ + NADH in the cytosol. 3-isopropylmalate dehydrogenase (EC 1.1.1.85), encoded by WP_053603650.1.
- 3-Carboxy-4-methyl-2-oxopentanoate + H+ → 4-Methyl-2-oxopentanoate + CO2 in the cytosol. 2-Oxo-4-methyl-3-carboxypentanoate decarboxylation (EC 1.1.1.85), spontaneous (no gene).
- 3-Carboxy-2-hydroxy-4-methylpentanoate ⇌ 2-Isopropylmaleate + H2O in the cytosol. 3-isopropylmalate dehydratase (EC 4.2.1.33), encoded by WP_053603648.1 and WP_053603649.1.
- L-Threonine → 2-Oxobutanoate + Ammonium in the cytosol. L-threonine deaminase (EC 4.3.1.19), encoded by WP_053602049.1 or WP_053603100.1.
- 2-Oxobutanoate + H+ + Pyruvate → (S)-2-Aceto-2-hydroxybutanoate + CO2 in the cytosol. 2-aceto-2-hydroxybutanoate synthase (EC 2.2.1.6), encoded by WP_053603653.1 and WP_053603654.1.
- (S)-2-Aceto-2-hydroxybutanoate + H+ + NADPH ⇌ (R)-2,3-Dihydroxy-3-methylpentanoate + NADP+ in the cytosol. Ketol-acid reductoisomerase (2-Acetolactate) (EC 1.1.1.86), encoded by WP_053603652.1.
- (R)-2,3-Dihydroxy-3-methylpentanoate → (S)-3-Methyl-2-oxopentanoate + H2O in the cytosol. Dihydroxy-acid dehydratase (2,3-dihydroxy-3-methylpentanoate) (EC 4.2.1.9), encoded by WP_053603107.1 or WP_053603579.1.

Genes: WP_053603653.1, WP_053603654.1, WP_053604079.1, WP_053605669.1, WP_053603107.1, WP_053603579.1, WP_053603655.1, WP_053604659.1, WP_053603650.1, WP_053603648.1, WP_053603649.1, WP_053603651.1, WP_053605368.1, WP_053603652.1, WP_053603291.1, WP_053602049.1, WP_053603100.1

Subsystem: Valine, leucine, and isoleucine metabolism